Organism: Zostera marina
Source: MapMan bin assignment (PLAZA 5.0)

Genes assigned to this bin (2):
- Zosma06g29320
- Zosma04g22960

MapMan bin: Chromatin organisation > post-translational histone modification > histone deacetylation > HD1 histone deacetylase family > class-I histone deacetylase activities > SNL-HDA19 histone deacetylase complex > associated component HDC1/Rxt3
Identifier: 12.3.2.1.1.2.5
Parent bin: Chromatin organisation > post-translational histone modification > histone deacetylation > HD1 histone deacetylase family > class-I histone deacetylase activities > SNL-HDA19 histone deacetylase complex
